MapMan bin: Cell wall organisation > hemicellulose > xyloglucan > biosynthesis > 1,6-alpha-xylosyltransferase (XXT)
Species: Utricularia gibba
Database: MapMan bin assignment (PLAZA 5.0)
Identifier: 21.2.1.1.2
Parent bin: Cell wall organisation > hemicellulose > xyloglucan > biosynthesis

Genes assigned to this bin (6):
- unitig_22.g6903
- unitig_26.g10543
- unitig_37.g12395
- unitig_37.g12724
- unitig_46.g18458
- unitig_46.g18689
